Glutamate metabolism in Nocardia nova SH22a
Subsystem of EMBL GEMs Nocardia nova SH22a, a genome-scale metabolic model of Nocardia nova SH22a. It holds 5 reactions and 10 genes.
The model file names no subsystems; reactions are grouped by the subsystem or pathway that their identifiers have in BiGG, VMH, KEGG or MetaCyc, so a group may be only a fragment of its pathway.

- ATP + L-Glutamate + Ammonium => ADP + L-Glutamine + H+ + Phosphate in the cytosol. Glutamine synthetase (EC 6.3.1.2), encoded by WP_025348127.1 and WP_025348447.1 and WP_025348464.1 and WP_025349274.1.
- 2-Oxoglutarate + L-Glutamine + H+ + NADPH => 2 L-Glutamate + NADP+ in the cytosol. Glutamate synthase (NADPH) (EC 1.4.1.13), encoded by WP_025346425.1 and WP_025346426.1.
- L-Glutamate + H+ => 4-Aminobutanoate + CO2 in the cytosol. Glutamate Decarboxylase (EC 4.1.1.15), encoded by WP_025346928.1.
- L-Glutamate + H2O + NAD+ => 2-Oxoglutarate + H+ + NADH + Ammonium in the cytosol. Glutamate dehydrogenase  NAD (EC 1.4.1.4), encoded by WP_025352242.1 or WP_081769734.1.
- L-Glutamate + H2O + NADP+ <=> 2-Oxoglutarate + H+ + NADPH + Ammonium in the cytosol. Glutamate dehydrogenase (NADP) (EC 1.4.1.4), encoded by WP_025353503.1 or WP_081769734.1.